Multi-process regulation > SnRK1-kinase regulatory system
Oryza sativa Japonica Group, MapMan bin assignment (MapMan store resource 541)

Identifier: 27.3
Parent bin: Multi-process regulation
Child terms with annotated genes: Multi-process regulation > SnRK1-kinase regulatory system > SnRK1 protein kinase complex (14); Multi-process regulation > SnRK1-kinase regulatory system > regulatory protein kinase (GRIK) of SnRK1 complex (1); Multi-process regulation > SnRK1-kinase regulatory system > regulatory protein (FLZ) of SnRK1 complex (29)

Multi-process regulation > SnRK1-kinase regulatory system > SnRK1 protein kinase complex (14):
- LOC4339410 (serine/threonine protein kinase OSK1-like)
- LOC4335727 (sucrose nonfermenting 4-like protein)
- LOC4334839 (sucrose nonfermenting 4-like protein)
- LOC4344345 (SNF1-related protein kinase regulatory subunit beta-1)
- LOC4342639 (serine/threonine protein kinase OSK4)
- LOC4326596 (SNF1-related protein kinase regulatory subunit gamma-1)
- LOC4327659 (SNF1-related protein kinase regulatory subunit gamma-1-like)
- LOC4335640 (SNF1-related protein kinase regulatory subunit gamma-1)
- LOC4332495 (serine/threonine protein kinase OSK3-like)
- LOC4345873 (serine/threonine protein kinase OSK4-like)
- LOC4332663 (SNF1-related protein kinase regulatory subunit beta-1)
- LOC4346871 (SNF1-related protein kinase regulatory subunit beta-3)
- LOC4327751 (SNF1-related protein kinase regulatory subunit gamma-1)
- LOC4339173 (SNF1-related protein kinase regulatory subunit beta-1)

Multi-process regulation > SnRK1-kinase regulatory system > regulatory protein kinase (GRIK) of SnRK1 complex (1):
- LOC4333884 (serine/threonine-protein kinase GRIK1)

Multi-process regulation > SnRK1-kinase regulatory system > regulatory protein (FLZ) of SnRK1 complex (29):
LOC4343901, LOC4336793, LOC4336795, LOC4333657, LOC4342065, LOC4329840, LOC4345537, LOC4330745, LOC4331849, LOC4347137, LOC4324694, LOC9272028, LOC9266865, LOC4330358, LOC_Os06g05970, LOC4328466, LOC4346878, LOC4336797, LOC4339960, LOC4325352, LOC4330359, LOC4348659, LOC4337981, LOC107277113, LOC4336796,
LOC_Os06g14070, LOC4336794, LOC4326381, LOC4340530
